PpGpp biosynthesis in Streptomyces calvus

Class: Purine metabolism. Proteins placed by automatic annotation (unreviewed entries).

Sub-pathway: ppGpp from GTP
Step 1 of 2: GTP diphosphokinase (EC 2.7.6.5). Genes: CD934_28210 (A0A514JXS1)
  GTP + ATP = guanosine 3'-diphosphate 5'-triphosphate + AMP [RHEA:22088]
